Sucrose metabolism in Blautia wexlerae

Class: Glycan biosynthesis. Proteins placed by automatic annotation (unreviewed entries).

Other members. Genes: scrB (BWLFYP14_00937, A0A564WLW4), sacA (BWLFYP14_02000, A0A564WUG9)
